A KEGG organism pathway
Organism: Geodermatophilus obscurus (Prokaryotes > Bacteria > Actinomycetota > Geodermatophilus)
Projected from a reference pathway through KEGG orthologs, so not all of it need apply to this organism.

[Reactions]
  Dolichyl phosphate D-mannose + [Protein]-L-serine => (Man)1 (Ser/Thr)1. Dolichyl phosphate D-mannose + [Protein]-L-serine <=> Dolichyl phosphate + G13027 (R07620, EC 2.4.1.109). Catalysed by dolichyl-phosphate-mannose-protein mannosyltransferase: Gobs_0896.

This pathway is Mannose type O-glycan biosynthesis - Geodermatophilus obscurus.
KEGG pathway gob00515
Class: Metabolism > Glycan biosynthesis and metabolism
